Organism: Rattus norvegicus (translated from human by orthology)

Regulation collected from pathway and interaction resources:
1. Jun (Transcription factor Jun) activates [this gene product] [HINT, HPRD, IntAct, Lit-BM-17, Wang; PMID 24029232, 26258633, 33961781, 9160889, 11708771, 11912197, 20511396, 23661758, 11431474]
2. Prkcq activates [this gene product] [PhosphoSite, SIGNOR, iPTMnet; PMID 21822309, 22286759, 27816489]
3. Ddit3 activates [this gene product] [SPIKE; PMID 10523647, 16189514]
4. Apex1 (DNA repair nuclease/redox regulator APEX1) activates [this gene product] [SPIKE; PMID 18786561]
5. Gsk3b inhibits [this gene product] [SPIKE; PMID 20154735]
6. Prkcd acts on [this gene product] [PhosphoSite; PMID 27816489]
7. Signalling regulators without a cited paper, each activates [this gene product]: Fos, Fosl2, Lef1, Pim1, Tcf7, Tcf7l1, Tcf7l2 [Wang]; Mapk8 [PhosphoNetworks, Wang]
8. Jun (Transcription factor Jun) induces transcription of [this gene product] [DoRothEA-A, ExTRI, FANTOM4, RegNetwork, SIGNOR, TRED, TRRUST, DoRothEA confidence A; PMID 13679379, 15806162, 17082637, 18435914]
9. A6KCI3 induces transcription of [this gene product] [ExTRI, FANTOM4, NTNU.Curated, DoRothEA confidence D; PMID 17082637, 15806162]
10. Creb1 (Cyclic AMP-responsive element-binding protein 1) induces transcription of [this gene product] [ExTRI, FANTOM4, NTNU.Curated, DoRothEA confidence D; PMID 17082637, 15806162]
11. Elk1 (ETS domain-containing protein Elk-1) induces transcription of [this gene product] [DoRothEA-reviews, ExTRI, FANTOM4, KEGG, NTNU.Curated, TRRUST, DoRothEA confidence A; PMID 15806162, 17082637]
12. Esr1 induces transcription of [this gene product] [DoRothEA-A, ExTRI, HTRI, HTRIdb, NTNU.Curated, PAZAR, DoRothEA confidence A; PMID 20034404, 22514284]
13. Jund (Transcription factor JunD) induces transcription of [this gene product] [DoRothEA-A, ExTRI, FANTOM4, SIGNOR, TRRUST, DoRothEA confidence A; PMID 13679379, 23319049]
14. Sp1 (Transcription factor Sp1) induces transcription of [this gene product] [ExTRI, FANTOM4, NTNU.Curated, RegNetwork, TRED, DoRothEA confidence A; PMID 16288017, 13679379]
15. A0A0G2JSI8 regulates transcription of [this gene product] [HTRIdb; PMID 20610535]
16. A6JIQ4 induces transcription of [this gene product] [ENCODE-proximal, FANTOM4, JASPAR, KEGG, KEGG-MEDICUS, TRRUST, DoRothEA confidence A; PMID 15806162]
17. Ctnnb1 induces transcription of [this gene product] [TFactS; PMID 9990071]
18. Ets1 regulates transcription of [this gene product] [FANTOM4, KEGG, PAZAR, RegNetwork, TRED, DoRothEA confidence A; PMID 13679379]
19. Ets2 regulates transcription of [this gene product] [ARACNe-GTEx, FANTOM4, KEGG, RegNetwork, TRED, DoRothEA confidence A; PMID 13679379]
20. Fosl2 induces transcription of [this gene product] [ARACNe-GTEx, DoRothEA-A, FANTOM4, JASPAR, NTNU.Curated, SIGNOR, TRRUST, DoRothEA confidence A; PMID 13679379]
21. Myc (Myc proto-oncogene protein) induces transcription of [this gene product] [ARACNe-GTEx, DoRothEA-A, HTRI, HTRIdb, RegNetwork, TRED, DoRothEA confidence A; PMID 12695333]
22. Nr1i2 (Nuclear receptor subfamily 1 group I member 2) induces transcription of [this gene product] [TRRUST, DoRothEA confidence D; PMID 21072196]
23. Rbmx (RNA-binding motif protein, X chromosome) represses transcription of [this gene product] [TRRUST; PMID 16707624]
24. Runx2 induces transcription of [this gene product] [ExTRI, NTNU.Curated; PMID 23159633]
25. Tp53 (Cellular tumor antigen p53) induces transcription of [this gene product] [ExTRI, NTNU.Curated; PMID 22198213]
26. Phosphorylation at Thr223 by Prkcq [PhosphoSite]
27. Phosphorylation at Thr231 by Prkcq [PhosphoSite, SIGNOR; PMID 27816489]; Prkcd [PhosphoSite]
28. Binding partners, no direction known: A6K0T7 [HINT, HuRI, IntAct; PMID 33961781, 25416956, 32296183]; Atf4 [DIP, Lit-BM-17, SPIKE; PMID 1827203, 23661758]; Calcoco1 [HPRD, SPIKE; PMID 16189514, 16713569]; Ldoc1 [HPRD, IntAct, SPIKE; PMID 16189514, 19060904]; Lef1 [KEGG]; Nme7 [HuRI, IntAct; PMID 21516116, 25416956, 32296183]; Tab2 [HuRI, IntAct; PMID 21988832, 32296183]

Target: Fosl1
Identifier: P10158
Protein name: Fos-related antigen 1